Cysteine and methionine metabolism - Natronocytophaga cellulosiphila ABcell3
KEGG pathway ncel00270
Organism: Natronocytophaga cellulosiphila ABcell3
Derived from the reference map by orthology, which does not show that the pathway is active here.
Only part of this genome's gene assignments is listed here.
Class: Metabolism > Amino acid metabolism

[Reactions]
  L-Aspartate => 4-Phospho-L-aspartate. ATP + L-Aspartate <=> ADP + 4-Phospho-L-aspartate (R00480, EC 2.7.2.4). Catalysed by bifunctional aspartokinase / homoserine dehydrogenase 1: thrA (RCC89_00245).
  L-Aspartate 4-semialdehyde <=> L-Homoserine. L-Homoserine + NAD+ <=> L-Aspartate 4-semialdehyde + NADH + H+ (R01773, EC 1.1.1.3). Catalysed by bifunctional aspartokinase / homoserine dehydrogenase 1: thrA.
  L-Aspartate 4-semialdehyde <=> L-Homoserine. L-Homoserine + NADP+ <=> L-Aspartate 4-semialdehyde + NADPH + H+ (R01775, EC 1.1.1.3). Catalysed by bifunctional aspartokinase / homoserine dehydrogenase 1: thrA.
  S-Adenosyl-L-homocysteine => L-Homocysteine. S-Adenosyl-L-homocysteine + H2O <=> Adenosine + L-Homocysteine (R00192, EC 3.13.2.1). Catalysed by adenosylhomocysteinase: ahcY (RCC89_20090).
